Purine and Pyrimidine Biosynthesis in Novosphingobium nitrogenifigens DSM 19370
Subsystem of EMBL GEMs Novosphingobium nitrogenifigens DSM 19370, a genome-scale metabolic model of Novosphingobium nitrogenifigens DSM 19370. It holds 21 reactions and 20 genes.
The model file names no subsystems; reactions are grouped by the subsystem or pathway that their identifiers have in BiGG, VMH, KEGG or MetaCyc, so a group may be only a fragment of its pathway.

1. Adenylosuccinate synthase (ADSS), EC 6.3.4.4
   L-Aspartate + GTP + IMP => N6-(1,2-Dicarboxyethyl)-AMP + GDP + 2 H+ + Phosphate  (cytosol)
   Genes: WP_008071227.1

2. Adenylsuccinate lyase (ADSL1r), EC 4.3.2.2
   N6-(1,2-Dicarboxyethyl)-AMP <=> AMP + Fumarate  (cytosol)
   Genes: WP_008065451.1

3. Adenylosuccinate lyase (ADSL2r), EC 4.3.2.2
   (S)-2-[5-Amino-1-(5-phospho-D-ribosyl)imidazole-4-carboxamido]succinate <=> 5-Amino-1-(5-Phospho-D-ribosyl)imidazole-4-carboxamide + Fumarate  (cytosol)
   Genes: WP_008065451.1

4. Phosphoribosylaminoimidazolecarboxamide formyltransferase (AICART), EC 2.1.2.3
   10-Formyltetrahydrofolate + 5-Amino-1-(5-Phospho-D-ribosyl)imidazole-4-carboxamide <=> 5-Formamido-1-(5-phospho-D-ribosyl)imidazole-4-carboxamide + 5,6,7,8-Tetrahydrofolate  (cytosol)
   Genes: WP_008069263.1

5. IMP cyclohydrolase (IMPC), EC 3.5.4.10
   H2O + IMP <=> 5-Formamido-1-(5-phospho-D-ribosyl)imidazole-4-carboxamide  (cytosol)
   Genes: WP_008069263.1

6. Phosphoribosylglycinamide formyltransferase (GARFT), EC 2.1.2.2
   10-Formyltetrahydrofolate + N1-(5-Phospho-D-ribosyl)glycinamide <=> N2-Formyl-N1-(5-phospho-D-ribosyl)glycinamide + H+ + 5,6,7,8-Tetrahydrofolate  (cytosol)
   Genes: WP_008070307.1

7. Phosphoribosylformylglycinamidine synthase (PRFGS), EC 6.3.5.3
   ATP + N2-Formyl-N1-(5-phospho-D-ribosyl)glycinamide + L-Glutamine + H2O => ADP + 2-(Formamido)-N1-(5-phospho-D-ribosyl)acetamidine + L-Glutamate + H+ + Phosphate  (cytosol)
   Genes: WP_008066001.1

8. Phosphoribosylaminoimidazole synthase (PRAIS), EC 6.3.3.1
   ATP + 2-(Formamido)-N1-(5-phospho-D-ribosyl)acetamidine => ADP + 5-amino-1-(5-phospho-D-ribosyl)imidazole + 2 H+ + Phosphate  (cytosol)
   Genes: WP_008070308.1

9. Aspartate carbamoyltransferase (ASPCT), EC 2.1.3.2
   L-Aspartate + Carbamoyl phosphate => N-Carbamoyl-L-aspartate + H+ + Phosphate  (cytosol)
   Genes: WP_008067716.1

10. Dihydroorotase (DHORTS), EC 3.5.2.3
   (S)-Dihydroorotate + H2O <=> N-Carbamoyl-L-aspartate + H+  (cytosol)
   Genes: WP_008067718.1 or WP_008069738.1 or WP_008070161.1

11. CTP synthase (glutamine) (CTPS2), EC 6.3.4.2
   ATP + L-Glutamine + H2O + UTP => ADP + CTP + L-Glutamate + 2 H+ + Phosphate  (cytosol)
   Genes: WP_008066305.1

12. Dihydoorotic acid dehydrogenase (quinone8) (DHORD2)
   (S)-Dihydroorotate + Ubiquinone-8 => Orotate + Ubiquinol-8  (cytosol)
   Genes: WP_008070062.1

13. Orotate phosphoribosyltransferase (ORPT), EC 2.4.2.10
   Orotidine 5'-phosphate + Diphosphate <=> Orotate + 5-Phospho-alpha-D-ribose 1-diphosphate  (cytosol)
   Genes: WP_008070132.1

14. Glutamine phosphoribosyldiphosphate amidotransferase (GLUPRT), EC 2.4.2.14
   L-Glutamine + H2O + 5-Phospho-alpha-D-ribose 1-diphosphate => L-Glutamate + Diphosphate + 5-Phospho-beta-D-ribosylamine  (cytosol)
   Genes: WP_008066698.1

15. Phosphoribosylglycinamide synthase (PRAGSr), EC 6.3.4.13
   ATP + Glycine + 5-Phospho-beta-D-ribosylamine <=> ADP + N1-(5-Phospho-D-ribosyl)glycinamide + H+ + Phosphate  (cytosol)
   Genes: WP_008069152.1 or WP_008070308.1

16. Dihydroorotic acid (menaquinone-8) (DHORD5)
   (S)-Dihydroorotate + Menaquinone 8 => Menaquinol 8 + Orotate  (cytosol)
   Genes: WP_008070062.1

17. IMP dehydrogenase (IMPD), EC 1.1.1.205
   H2O + IMP + NAD+ => H+ + NADH + Xanthosine 5'-phosphate  (cytosol)
   Genes: WP_026166807.1

18. GMP synthase (GMPS), EC 6.3.5.2
   ATP + Ammonium + Xanthosine 5'-phosphate => AMP + GMP + 2 H+ + Diphosphate  (cytosol)
   Genes: WP_008070002.1 or WP_008071529.1

19. GMP synthase (GMPS2), EC 6.3.5.2
   ATP + L-Glutamine + H2O + Xanthosine 5'-phosphate => AMP + L-Glutamate + GMP + 2 H+ + Diphosphate  (cytosol)
   Genes: WP_008070002.1 or WP_008071529.1

20. Orotidine-5'-phosphate decarboxylase (OMPDC), EC 4.1.1.23
   H+ + Orotidine 5'-phosphate => CO2 + UMP  (cytosol)
   Genes: WP_026166782.1

21. Phosphoribosylaminoimidazolesuccinocarboxamide synthase (PRASCSi), EC 6.3.2.6
   5-amino-1-(5-phospho-D-ribosyl)imidazole-4-carboxylate + L-Aspartate + ATP => (S)-2-[5-Amino-1-(5-phospho-D-ribosyl)imidazole-4-carboxamido]succinate + ADP + H+ + Phosphate  (cytosol)
   Genes: WP_008071478.1

Genes: WP_008065451.1, WP_008071227.1, WP_008069263.1, WP_008067716.1, WP_008066305.1, WP_008070062.1, WP_008067718.1, WP_008069738.1, WP_008070161.1, WP_008070307.1, WP_008066698.1, WP_008070002.1, WP_008071529.1, WP_026166807.1, WP_026166782.1, WP_008070132.1, WP_008069152.1, WP_008070308.1, WP_008071478.1, WP_008066001.1